Reactions with no subsystem in Ornithobacterium rhinotracheale DSM 15997
Subsystem of EMBL GEMs Ornithobacterium rhinotracheale DSM 15997, a genome-scale metabolic model of Ornithobacterium rhinotracheale DSM 15997. It holds 14 reactions and 5 genes.

1. L-alanine dehydrogenase (ALAD_syn), EC 1.4.1.1
   H+ + NADH + Ammonium + Pyruvate → L-Alanine + H2O + NAD+  (cytosol)
   Genes: ORNRH_RS04030 [WP_014790632_1]

2. Biomass reaction (Growth)
   0.000215957 10-Formyltetrahydrofolate + 0.497466 L-Alanine + 0.000215957 S-Adenosyl-L-methionine + 0.286451 L-Arginine + 0.233442 L-Asparagine + 0.233442 L-Aspartate + 52.4155 ATP + 0.00504062 Calcium + 0.00504062 Chloride + 0.000557809 CoA + 9.68419e-05 Co2+ + 0.129292 CTP + 0.000686609 Cu2+ + 0.0886878 L-Cysteine + 0.0253397 DATP + 0.0261638 DCTP + 0.0261638 DGTP + 0.0253397 DTTP + 0.000215957 FAD + 0.00650293 Fe2+ + 0.00756142 Fe3+ + 0.254849 L-Glutamine + 0.254849 L-Glutamate + 0.59329 Glycine + 0.208303 GTP + 47.0666 H2O + 0.0917461 L-Histidine + 0.281354 L-Isoleucine + 0.189029 Potassium + 0.436303 L-Leucine + 0.332324 L-Lysine + 0.148832 L-Methionine + 0.00840103 Magnesium + 0.000215957 5,10-Methylenetetrahydrofolate + 0.000669178 Mn2+ + 9.68419e-05 Menaquinol 8 + 0.00177318 NAD+ + 0.000432883 NADP+ + 0.179414 L-Phenylalanine + 0.214074 L-Proline + 0.000215957 Pyridoxal 5'-phosphate + 0.000215957 Riboflavin + 0.208977 L-Serine + 0.004201 Sulfate + 0.000215957 5,6,7,8-Tetrahydrofolate + 0.000215957 Thiamine diphosphate + 0.245675 L-Threonine + 0.0550478 L-Tryptophan + 0.133541 L-Tyrosine + 0.0968419 Undecaprenyl-diphospho-N-acetylmuramoyl-(N-acetylglucosamine)-L-ala-D-glu-meso-2,6-diaminopimeloyl-D-ala-D-ala + 0.139553 UTP + 0.409798 L-Valine + 0.000330231 Zinc → 52.2462 ADP + 52.2462 H+ + 52.242 Phosphate + 0.749462 Diphosphate  (cytosol)

3. Acetaldehyde:ferredoxin oxidoreductase (AOR_CL)
   Acetaldehyde + H2O + Ferredoxin (oxidized form 4:2) → Acetate + 3 H+ + Ferredoxin (reduced form 4:2)  (cytosol)

4. 4 carboxymuconolactone decarboxylase (CMLDC), EC 4.1.1.44
   4-Carboxymuconolactone → CO2 + H+ + 5-Oxo-4,5-dihydrofuran-2-acetate  (cytosol)

5. Oxygen Independent coproporphyrinogen-III oxidase (CPPPGOAN2_1)
   2 S-Adenosyl-L-methionine + Coproporphyrinogen III + 2 NADPH + 2 Ferredoxin (oxidized form 4:2) → 2 CO2 + 2 5'-Deoxyadenosine + 2 H+ + 2 L-Methionine + 2 NADP+ + Protoporphyrinogen IX + 2 Ferredoxin (reduced form 4:2)  (cytosol)
   Genes: hemW [WP_014790723_1]

6. 3 hydroxyacyl CoA dehydratase  3 hydroxydodecanoyl CoA (ECOAH5_2)
   (S)-3-Hydroxydodecanoyl-CoA ⇌ H2O + Trans Dodec 2 enoyl CoA  (cytosol)

7. Carboxylic acid dissociation (H2CO3D2)
   H+ + Bicarbonate ⇌ Carbonic acid  (cytosol)

8. 2-hydroxyhepta-2,4-diene-1,7-dioate isomerase (HHDDI_1)
   2-Hydroxyhepta-2-4-dienedioate ⇌ 2-Oxohept-3-ene-1,7-dioate  (cytosol)

9. Hydroxymethylglutaryl CoA synthase (ir) (HMGCOASi), EC 2.3.3.10
   Acetoacetyl-CoA + Acetyl-CoA + H2O → CoA + H+ + Hydroxymethylglutaryl CoA  (cytosol)

10. Hydroxymethylglutaryl CoA reductase (ir) (HMGCOARi), EC 1.1.1.34
   2 H+ + 2 NADPH + Hydroxymethylglutaryl CoA → CoA + 2 NADP+ + R Mevalonate  (cytosol)
   Genes: ORNRH_RS04045 [WP_014790635_1]

11. Phosphoglucosamine mutase (PGAMTi), EC 5.4.2.10
   D-Glucosamine 6-phosphate → D-Glucosamine 1-phosphate  (cytosol)

12. Phosphoglycerate kinase (PGK_1)
   3-Phospho-D-glyceroyl phosphate + ADP ⇌ 3-Phospho-D-glycerate + ATP  (cytosol)
   Genes: ORNRH_RS05235 [WP_014790867_1]

13. Phosphoglycerate mutase (PGM_1), EC 5.4.2.12
   3-Phospho-D-glycerate ⇌ D-Glycerate 2-phosphate  (cytosol)
   Genes: gpmI [WP_014791537_1]

14. SCYSSL (SCYSSL_1)
   2 Reduced glutathione + S-Sulfo-L-cysteine ⇌ L-Cysteine + Oxidized glutathione + H+ + Sulfite  (cytosol)